One subsystem of Photobacterium_phosphoreum_A12_bc58_testmultiplegenomes (TheMEMOLab/SalmonMicrobialGenomeAtlas_SMGA), a genome-scale metabolic model of Photobacterium phosphoreum: 6 reactions and 10 genes.
The model file names no subsystems; reactions are grouped by the subsystem or pathway that their identifiers have in BiGG, VMH, KEGG or MetaCyc, so a group may be only a fragment of its pathway.

reaction | equation | compartment | EC | gene rule | PMID
ATP molybdopterin adenylyltransferase | ATP + M02488 <=> Diphosphate + 5'-O-{[({[(5aR,8R,9aR)-2-amino-4-oxo-6-sulfanyl-7-sulfido-3,5,5a,8,9a,10-hexahydro-4H-pyrano[3,2-g]pteridin-8-yl]methoxy}phosphinato)oxy]phosphinato}adenosine | cytosol | 2.7.7.75 | Photobacterium_phosphoreum_A12_bc58__testmultiplegenomes.RAST.CDS.4193 | -
adenylyl molybdopterin molybdate molybdate transferase AMP forming | H+ + 5'-O-{[({[(5aR,8R,9aR)-2-amino-4-oxo-6-sulfanyl-7-sulfido-3,5,5a,8,9a,10-hexahydro-4H-pyrano[3,2-g]pteridin-8-yl]methoxy}phosphinato)oxy]phosphinato}adenosine + Molybdate => H2O + AMP + Mo-molybdopterin | cytosol | 2.10.1.1 | Photobacterium_phosphoreum_A12_bc58__testmultiplegenomes.RAST.CDS.2267 or Photobacterium_phosphoreum_A12_bc58__testmultiplegenomes.RAST.CDS.2268 or Photobacterium_phosphoreum_A12_bc58__testmultiplegenomes.RAST.CDS.2269 or Photobacterium_phosphoreum_A12_bc58__testmultiplegenomes.RAST.CDS.2214 or Photobacterium_phosphoreum_A12_bc58__testmultiplegenomes.RAST.CDS.2215 | -
adenylyltransferase and sulfurtransferase MOCS3 | Diphosphate + Carboxyadenylated-MPT-synthases => ATP + cpd27484 | cytosol | 2.7.7.80 | Photobacterium_phosphoreum_A12_bc58__testmultiplegenomes.RAST.CDS.2213 | -
thiocarboxylated molybdopterin synthase cyclic pyranopterin monophosphate sulfurtransferase | M02488 + 2 cpd27484 => H2O + 8-amino-2,12,12-trihydroxy-4,4a,5a,6,9,10,11,11a,12,12a-decahydro-[1,3,2]dioxaphosphinino[4',5':5,6]pyrano[3,2-g]pteridine 2-oxide + 2 Thiocarboxylated-MPT-synthases | cytosol | 2.8.1.12 | Photobacterium_phosphoreum_A12_bc58__testmultiplegenomes.RAST.CDS.2956 | -
R_rxn45996 | H2O + (8S)-3',8-cyclo-7,8-dihydroguanosine 5'-triphosphate <=> Diphosphate + 8-amino-2,12,12-trihydroxy-4,4a,5a,6,9,10,11,11a,12,12a-decahydro-[1,3,2]dioxaphosphinino[4',5':5,6]pyrano[3,2-g]pteridine 2-oxide | cytosol | 4.6.1.17 | Photobacterium_phosphoreum_A12_bc58__testmultiplegenomes.RAST.CDS.2958 | -
R_rxn45425 | S-Adenosyl-L-methionine + GTP + A(H2) <=> H+ + L-Methionine + 5'-Deoxyadenosine + an oxidized electron carrier + (8S)-3',8-cyclo-7,8-dihydroguanosine 5'-triphosphate | cytosol | 4.1.99.22 | Photobacterium_phosphoreum_A12_bc58__testmultiplegenomes.RAST.CDS.2959 | -

Genes: Photobacterium_phosphoreum_A12_bc58__testmultiplegenomes.RAST.CDS.4193, Photobacterium_phosphoreum_A12_bc58__testmultiplegenomes.RAST.CDS.2267, Photobacterium_phosphoreum_A12_bc58__testmultiplegenomes.RAST.CDS.2268, Photobacterium_phosphoreum_A12_bc58__testmultiplegenomes.RAST.CDS.2269, Photobacterium_phosphoreum_A12_bc58__testmultiplegenomes.RAST.CDS.2214, Photobacterium_phosphoreum_A12_bc58__testmultiplegenomes.RAST.CDS.2215, Photobacterium_phosphoreum_A12_bc58__testmultiplegenomes.RAST.CDS.2213, Photobacterium_phosphoreum_A12_bc58__testmultiplegenomes.RAST.CDS.2956, Photobacterium_phosphoreum_A12_bc58__testmultiplegenomes.RAST.CDS.2959, Photobacterium_phosphoreum_A12_bc58__testmultiplegenomes.RAST.CDS.2958

Subsystem: molybdenum cofactor biosynthesis